Methionine and cysteine metabolism in Corynebacterium jeddahense JCB
Subsystem of AGORA2 Corynebacterium jeddahense JCB, a genome-scale metabolic model of Corynebacterium jeddahense JCB, version 2.01. It holds 18 reactions and 13 genes.

- 5 Methyltetrahydropteroyltri L glutamate + S-Adenosyl-L-homocysteine + proton ⇌ S-Adenosyl-L-methionine + Tetrahydropteroyltri L glutamate in the cytosol. Methyltransferase (EC 2.1.1.-), encoded by TY08_RS08280.
- S-Adenosyl-L-homocysteine + Water ⇌ Adenine + S-Ribosyl-L-homocysteine in the cytosol. S-adenosylhomocysteine nucleosidase reversible (EC 3.2.2.9), encoded by TY08_RS09655 and TY08_RS09655.
- S-Ribosyl-L-homocysteine → 4,5-dihydroxy-2,3-pentanedione + L-homocysteine in the cytosol. S-ribosylhomocysteine cleavage enzyme (EC 4.4.1.21), encoded by TY08_RS07230.
- O-Acetyl-L-homoserine + Reduced thioredoxin + thiosulfate(2-) ⇌ Acetate + proton + L-homocysteine + Sulfite + Oxidized thioredoxin in the cytosol. O-Acetyl-L-homoserine acetate-lyase (EC 2.5.1.49), encoded by TY08_RS05945.
- O-Acetyl-L-serine + Reduced thioredoxin + thiosulfate(2-) ⇌ Acetate + L-cysteine + proton + Sulfite + Oxidized thioredoxin in the cytosol. cysteine synthase (Thiosulfate) (EC 2.5.1.47), encoded by TY08_RS10755.
- L-cysteine + Water → Hydrogen sulfide + Ammonium + Pyruvate in the cytosol. Cysteine Desulfhydrase (EC 4.4.1.1), encoded by TY08_RS05375.
- O-Acetyl-L-homoserine + Hydrogen sulfide → Acetate + proton + L-homocysteine in the cytosol. O-acetylhomoserine (thiol)-lyase (EC 2.5.1.49), encoded by TY08_RS05945.
- 5 Methyltetrahydropteroyltri L glutamate + L-homocysteine → L-methionine + Tetrahydropteroyltri L glutamate in the cytosol. 5 methyltetrahydropteroyltriglutamate homocysteine S methyltransferase (EC 2.1.1.14), encoded by TY08_RS08280.
- ATP + Water + L-methionine → S-Adenosyl-L-methionine + hydrogenphosphate + Diphosphate in the cytosol. Methionine Adenosyltransferase (EC 2.5.1.6), encoded by TY08_RS00640.
- L-Methionine Sulfoxide + Reduced thioredoxin ⇌ Water + L-methionine + Oxidized thioredoxin in the cytosol. L-methionine-S-oxide reductase, reversible (EC 1.8.4.13, 1.8.4.14), encoded by TY08_RS06015.
- O-Acetyl-L-serine + Hydrogen sulfide → Acetate + L-cysteine + proton in the cytosol. cysteine synthase (EC 2.5.1.47), encoded by TY08_RS10755.
- Hydrogen sulfide + O-Succinyl-L-homoserine → proton + L-homocysteine + Succinate in the cytosol. O-succinylhomoserine lyase (H2S), irreversible (EC 4.2.99.9), encoded by TY08_RS05945.
- L-cystathionine + Water → 2-Oxobutanoate + L-cysteine + Ammonium in the cytosol. Cystathionine G-Lyase (EC 4.4.1.1), encoded by TY08_RS05375.
- L-cystathionine + Water → L-homocysteine + Ammonium + Pyruvate in the cytosol. cystathionine b-lyase (EC 4.4.1.8), encoded by TY08_RS05860.
- Acetyl-CoA + L-homoserine ⇌ O-Acetyl-L-homoserine + Coenzyme A in the cytosol. homoserine O-trans-acetylase (EC 2.3.1.31), encoded by TY08_RS05960.
- Phosphoadenosine phosphosulfate + Reduced thioredoxin → 2 proton + adenosine 3,5-bismonophosphate(4-) + Sulfite + Oxidized thioredoxin in the cytosol. RE3009C, encoded by TY08_RS09630 and TY08_RS09630.
- Acetyl-CoA + L-serine → O-Acetyl-L-serine + Coenzyme A in the cytosol. Serine acetyltransferase (EC 2.3.1.30), encoded by TY08_RS10760.
- L-serine → Ammonium + Pyruvate in the cytosol. L-Serine Ammonia-Lyase Ec:4.3.1.17, encoded by TY08_RS00750 and TY08_RS00750.